Protein biosynthesis > organelle machinery > mitochondrial ribosome > large ribosomal subunit proteome > component mtRPL18
Oryza sativa ssp. japonica, MapMan bin assignment (PLAZA 5.0)

Identifier: 17.7.1.1.17
Parent bin: Protein biosynthesis > organelle machinery > mitochondrial ribosome > large ribosomal subunit proteome

Genes assigned to this bin (2):
- LOC4327720 (uncharacterized LOC4327720)
- LOC4333798 (uncharacterized LOC4333798)
